UTP and CTP dephosphorylation I

Organism: Synechococcus sp. PCC 11901
Source: CyanoCyc_PCC11901 (gene list; steps from MetaCyc) (computationally predicted pathway/genome database)

Reaction steps:
1. ATP + UTP + L-glutamine + H2O => 2 H+ + ADP + phosphate + CTP + L-glutamate (EC 6.3.4.2; CTPSYN-RXN)
2. H2O + CTP => H+ + phosphate + CDP (EC 3.6.1.15; RXN-12195)
3. CDP + H2O => phosphate + CMP + H+ (EC 3.6.1.6; RXN-12198)
4. CMP + H2O => cytidine + phosphate (EC 3.1.3.91, 3.1.3.5; RXN-14026)
5. H2O + UTP => H+ + phosphate + UDP (EC 3.6.1.15; RXN-12196)
6. UDP + H2O => phosphate + UMP + H+ (EC 3.6.1.6; RXN-12197)
7. UMP + H2O => uridine + phosphate (EC 3.1.3.5; RXN-14025)

Genes (3): FEK30_RS11295, FEK30_RS04790, FEK30_RS04335

Identifier: PWY-7185
Synonyms: pyrimidine nucleotides dephosphorylation
Pathway class: UTP and CTP Dephosphorylation
Linked pathways: UTP -> superpathway of pyrimidine ribonucleotides de novo biosynthesis
Expected taxonomic range: Archaea; Eukaryota; Bacteria
